Pathway: Propanoate metabolism - Poecilia mexicana (shortfin molly)
KEGG pathway pmei00640
Organism: Poecilia mexicana (shortfin molly) (Eukaryotes > Animals > Fishes > other Teleostei)
The steps and any description are KEGG's general ones. This genome's genes are matched to them by orthology.
Class: Metabolism > Carbohydrate metabolism

Propanoyl-CoA metabolism, propanoyl-CoA => succinyl-CoA (module M00741, complete in this genome):
(1) Propanoyl-CoA => (S)-Methylmalonyl-CoA. ATP + Propanoyl-CoA + HCO3- <=> ADP + Orthophosphate + (S)-Methylmalonyl-CoA (R01859, EC 6.4.1.3). Catalysed by propionyl-CoA carboxylase alpha subunit: pcca (106920223); propionyl-CoA carboxylase beta subunit: pccb (106912615).
(2) (S)-Methylmalonyl-CoA <=> (R)-Methylmalonyl-CoA. (R)-Methylmalonyl-CoA <=> (S)-Methylmalonyl-CoA (R02765, EC 5.1.99.1). Catalysed by methylmalonyl-CoA/ethylmalonyl-CoA epimerase: mcee (106924901).
(3) (R)-Methylmalonyl-CoA <=> Succinyl-CoA (R00833, EC 5.4.99.2). Catalysed by methylmalonyl-CoA mutase: mmut (106921070).

Malonate semialdehyde pathway, propanoyl-CoA => acetyl-CoA (module M00013, partly present):
(1) Propanoyl-CoA <=> Propenoyl-CoA. Electron-transferring flavoprotein + Propanoyl-CoA <=> Reduced electron-transferring flavoprotein + Propenoyl-CoA (R04432, EC 1.3.8.1). Catalysed by butyryl-CoA dehydrogenase: acads (106926033). Alternatively: Propanoyl-CoA + Oxygen <=> Propenoyl-CoA + Hydrogen peroxide (R12356, EC 1.3.3.6). Catalysed by acyl-CoA oxidase: acox3 (106917261), acox1 (106918964).
(2) Propenoyl-CoA <=> 3-Hydroxypropionyl-CoA. 3-Hydroxypropionyl-CoA <=> Propenoyl-CoA + H2O (R03045, EC 4.2.1.17). Catalysed by enoyl-CoA hydratase: echs1 (106915144); enoyl-CoA hydratase / 3-hydroxyacyl-CoA dehydrogenase / 3,2-trans-enoyl-CoA isomerase: ehhadh (106933048); enoyl-CoA hydratase / long-chain 3-hydroxyacyl-CoA dehydrogenase: hadhab (106927681).
(3) 3-Hydroxypropionyl-CoA => 3-Hydroxypropanoate. 3-Hydroxypropanoate + CoA <=> 3-Hydroxypropionyl-CoA + H2O (R03158, EC 3.1.2.4). Catalysed by 3-hydroxyisobutyryl-CoA hydrolase: hibch (106916299).
(4) 3-Hydroxypropanoate <=> 3-Oxopropanoate. Reaction R01608. No gene is listed for this step.
(5) 3-Oxopropanoate => Acetyl-CoA. 3-Oxopropanoate + CoA + NAD+ <=> Acetyl-CoA + CO2 + NADH + H+ (R00705, EC 1.2.1.18, 1.2.1.27). Catalysed by malonate-semialdehyde dehydrogenase (acetylating) / methylmalonate-semialdehyde dehydrogenase: aldh6a1 (106905308), 106922127. Alternatively: 3-Oxopropanoate + CoA + NADP+ <=> Acetyl-CoA + CO2 + NADPH + H+ (R00706, EC 1.2.1.18). Catalysed by malonate-semialdehyde dehydrogenase (acetylating) / methylmalonate-semialdehyde dehydrogenase: aldh6a1, 106922127.

Further reactions:
  Propanoyl-CoA <=> Propionyladenylate. Propionyladenylate + CoA <=> AMP + Propanoyl-CoA (R00926, EC 6.2.1.1, 6.2.1.17). Catalysed by acetyl-CoA synthetase: acss2 (106910200), acss1 (106919670), acss2l (106921606); propionyl-CoA synthetase: acss3 (106907142).
  Propionyladenylate <=> Propanoate. ATP + Propanoate <=> Diphosphate + Propionyladenylate (R01354, EC 6.2.1.1, 6.2.1.17). Catalysed by acetyl-CoA synthetase: acss2, acss1, acss2l; propionyl-CoA synthetase: acss3.
  Thiamin diphosphate + 2-Oxobutanoate => 2-(alpha-Hydroxypropyl)thiamine diphosphate. 2-Oxobutanoate + Thiamin diphosphate <=> 2-(alpha-Hydroxypropyl)thiamine diphosphate + CO2 (R10996, EC 1.2.4.4). Catalysed by 2-oxoisovalerate dehydrogenase E1 component subunit alpha: bckdha (106916999); 2-oxoisovalerate dehydrogenase E1 component subunit beta: bckdhb (106929935).
  2-(alpha-Hydroxypropyl)thiamine diphosphate + Enzyme N6-(lipoyl)lysine <=> Enzyme N6-(S-propyldihydrolipoyl)lysine + Thiamin diphosphate (R10997, EC 1.2.4.4). Catalysed by 2-oxoisovalerate dehydrogenase E1 component subunit alpha: bckdha; 2-oxoisovalerate dehydrogenase E1 component subunit beta: bckdhb.
  Enzyme N6-(S-propyldihydrolipoyl)lysine => Enzyme N6-(dihydrolipoyl)lysine + Propanoyl-CoA. Propanoyl-CoA + Enzyme N6-(dihydrolipoyl)lysine <=> CoA + Enzyme N6-(S-propyldihydrolipoyl)lysine (R10998, EC 2.3.1.168). Catalysed by 2-oxoisovalerate dehydrogenase E2 component (dihydrolipoyl transacylase): dbt (106903334).
  Enzyme N6-(dihydrolipoyl)lysine => Enzyme N6-(lipoyl)lysine. Enzyme N6-(dihydrolipoyl)lysine + NAD+ <=> Enzyme N6-(lipoyl)lysine + NADH + H+ (R07618, EC 1.8.1.4). Catalysed by dihydrolipoyl dehydrogenase: dld (106925586).
  beta-Alanine <=> 3-Oxopropanoate. beta-Alanine + 2-Oxoglutarate <=> 3-Oxopropanoate + L-Glutamate (R00908, EC 2.6.1.19). Catalysed by 4-aminobutyrate aminotransferase / (S)-3-amino-2-methylpropionate transaminase: abat (106933365).
  Acetyl-CoA => Malonyl-CoA. ATP + Acetyl-CoA + HCO3- <=> ADP + Orthophosphate + Malonyl-CoA (R00742, EC 6.4.1.2). Catalysed by acetyl-CoA carboxylase / biotin carboxylase 2: acacb (106918451); acetyl-CoA carboxylase / biotin carboxylase 1: acaca (106914850).
  Malonyl-CoA => Acetyl-CoA. Malonyl-CoA <=> Acetyl-CoA + CO2 (R00233, EC 4.1.1.9). Catalysed by malonyl-CoA decarboxylase: mlycd (106918847).
  (S)-Methylmalonyl-CoA => Propanoyl-CoA. (S)-Methylmalonyl-CoA <=> Propanoyl-CoA + CO2 (R00923, EC 4.1.1.-). Catalysed by ethylmalonyl-CoA/methylmalonyl-CoA decarboxylase: echdc1 (106908798).
  (S)-Methylmalonate semialdehyde => Propanoyl-CoA. (S)-Methylmalonate semialdehyde + CoA + NAD+ <=> Propanoyl-CoA + CO2 + NADH + H+ (R00935, EC 1.2.1.27). Catalysed by malonate-semialdehyde dehydrogenase (acetylating) / methylmalonate-semialdehyde dehydrogenase: aldh6a1, 106922127.
  Succinate <=> Succinyl-CoA. GTP + Succinate + CoA <=> GDP + Orthophosphate + Succinyl-CoA (R00432, EC 6.2.1.4). Catalysed by succinyl-CoA synthetase alpha subunit: suclg1 (106928941); succinyl-CoA synthetase beta subunit: suclg2 (106903442), sucla2 (106927238).
  2-Hydroxybutanoic acid <=> 2-Oxobutanoate. 2-Hydroxybutanoic acid + NAD+ <=> 2-Oxobutanoate + NADH + H+ (R01000, EC 1.1.1.27). Catalysed by L-lactate dehydrogenase: ldhba (106910616), ldha (106917341), ldhbb (106929038).

Modules complete in this genome:
  Propanoyl-CoA metabolism, propanoyl-CoA => succinyl-CoA (M00741)
